Thiamine diphosphate biosynthesis in Methanosarcina siciliae T4/M

Class: Cofactor biosynthesis. Proteins placed by automatic annotation (unreviewed entries).

Sub-pathway: 4-methyl-5-(2-phosphoethyl)-thiazole from 5-(2-hydroxyethyl)-4-methylthiazole
Step 1 of 1: hydroxyethylthiazole kinase (EC 2.7.1.50). Genes: thiM (MSSIT_1487, A0A0E3L8B0)
  5-(2-hydroxyethyl)-4-methylthiazole + ATP = 4-methyl-5-(2-phosphooxyethyl)-thiazole + ADP + H(+) [RHEA:24212]

Sub-pathway: thiamine phosphate from 4-amino-2-methyl-5-diphosphomethylpyrimidine and 4-methyl-5-(2-phosphoethyl)-thiazole
Step 1 of 1: thiamine phosphate synthase (EC 2.5.1.3). Genes: thiE (MSSIT_1488, A0A0E3P3H0)
  2-(2-carboxy-4-methylthiazol-5-yl)ethyl phosphate + 4-amino-2-methyl-5-(diphosphooxymethyl)pyrimidine + 2 H(+) = thiamine phosphate + CO2 + diphosphate [RHEA:47848]
  4-methyl-5-(2-phosphooxyethyl)-thiazole + 4-amino-2-methyl-5-(diphosphooxymethyl)pyrimidine + H(+) = thiamine phosphate + diphosphate [RHEA:22328]
  2-[(2R,5Z)-2-carboxy-4-methylthiazol-5(2H)-ylidene]ethyl phosphate + 4-amino-2-methyl-5-(diphosphooxymethyl)pyrimidine + 2 H(+) = thiamine phosphate + CO2 + diphosphate [RHEA:47844]

Sub-pathway: thiamine diphosphate from thiamine phosphate
Step 1 of 1: thiamine-phosphate kinase (EC 2.7.4.16). Genes: thiL (MSSIT_3949, A0A0E3P9G1)
  thiamine phosphate + ATP = thiamine diphosphate + ADP [RHEA:15913]

Not placed at a step:
Member: tRNA uracil 4-sulfurtransferase (EC 2.8.1.4). Genes: thiI (MSSIT_1532, A0A0E3L8B9)
  [ThiI sulfur-carrier protein]-S-sulfanyl-L-cysteine + a uridine in tRNA + 2 reduced [2Fe-2S]-[ferredoxin] + ATP + H(+) = [ThiI sulfur-carrier protein]-L-cysteine + a 4-thiouridine in tRNA + 2 oxidized [2Fe-2S]-[ferredoxin] + AMP + diphosphate [RHEA:24176]
  [ThiS sulfur-carrier protein]-C-terminal Gly-Gly-AMP + S-sulfanyl-L-cysteinyl-[cysteine desulfurase] + AH2 = [ThiS sulfur-carrier protein]-C-terminal-Gly-aminoethanethioate + L-cysteinyl-[cysteine desulfurase] + A + AMP + 2 H(+) [RHEA:43340]
Member: phosphomethylpyrimidine synthase (EC 4.1.99.17). Genes: thiC (MSSIT_3612, A0A0E3L9I5), thiC (MSSIT_2209, A0A0E3P7P7)
  5-amino-1-(5-phospho-beta-D-ribosyl)imidazole + S-adenosyl-L-methionine = 4-amino-2-methyl-5-(phosphooxymethyl)pyrimidine + CO + 5'-deoxyadenosine + formate + L-methionine + 3 H(+) [RHEA:24840]
Member: sulfide-dependent adenosine diphosphate thiazole synthase (EC 2.4.2.59). Genes: thi4 (MSSIT_2540, A0A0E3P8H9)
  hydrogen sulfide + glycine + NAD(+) = ADP-5-ethyl-4-methylthiazole-2-carboxylate + nicotinamide + 3 H2O + H(+) [RHEA:55704]
